# Lysine biosynthesis - Propioniciclava soli
KEGG pathway psoi00300
Organism: Propioniciclava soli (Prokaryotes > Bacteria > Actinomycetota > Propioniciclava)
The steps and any description are KEGG's general ones. This genome's genes are matched to them by orthology.
Only part of this genome's gene assignments is listed here.
Class: Metabolism > Amino acid metabolism

## Lysine biosynthesis, succinyl-DAP pathway, aspartate => lysine (module M00016, complete in this genome)
Step 1: L-Aspartate => 4-Phospho-L-aspartate. Reaction R00480.
Step 2: 4-Phospho-L-aspartate => L-Aspartate 4-semialdehyde. Reaction R02291.
Step 3: L-Aspartate 4-semialdehyde => (2S,4S)-4-Hydroxy-2,3,4,5-tetrahydrodipicolinate. Reaction R10147.
Step 4: (2S,4S)-4-Hydroxy-2,3,4,5-tetrahydrodipicolinate => 2,3,4,5-Tetrahydrodipicolinate. 2,3,4,5-Tetrahydrodipicolinate + NAD+ + H2O <=> (2S,4S)-4-Hydroxy-2,3,4,5-tetrahydrodipicolinate + NADH + H+ (R04198, EC 1.17.1.8). Catalysed by 4-hydroxy-tetrahydrodipicolinate reductase: dapB (PCC79_05735). Alternatively: 2,3,4,5-Tetrahydrodipicolinate + NADP+ + H2O <=> (2S,4S)-4-Hydroxy-2,3,4,5-tetrahydrodipicolinate + NADPH + H+ (R04199, EC 1.17.1.8). Catalysed by 4-hydroxy-tetrahydrodipicolinate reductase: dapB.
Step 5: 2,3,4,5-Tetrahydrodipicolinate => N-Succinyl-2-L-amino-6-oxoheptanedioate. Succinyl-CoA + 2,3,4,5-Tetrahydrodipicolinate + H2O <=> CoA + N-Succinyl-2-L-amino-6-oxoheptanedioate (R04365, EC 2.3.1.117). Catalysed by 2,3,4,5-tetrahydropyridine-2,6-dicarboxylate N-succinyltransferase: dapD (PCC79_13015).
Step 6: N-Succinyl-2-L-amino-6-oxoheptanedioate <=> N-Succinyl-LL-2,6-diaminoheptanedioate. Reaction R04475.
Step 7: N-Succinyl-LL-2,6-diaminoheptanedioate => LL-2,6-Diaminoheptanedioate. N-Succinyl-LL-2,6-diaminoheptanedioate + H2O <=> Succinate + LL-2,6-Diaminoheptanedioate (R02734, EC 3.5.1.18). Catalysed by succinyl-diaminopimelate desuccinylase: dapE (PCC79_13000).
Step 8: LL-2,6-Diaminoheptanedioate <=> meso-2,6-Diaminoheptanedioate (R02735, EC 5.1.1.7). Catalysed by diaminopimelate epimerase: dapF (PCC79_07380).
Step 9: meso-2,6-Diaminoheptanedioate => L-Lysine. meso-2,6-Diaminoheptanedioate <=> L-Lysine + CO2 (R00451, EC 4.1.1.20). Catalysed by diaminopimelate decarboxylase: PCC79_14430.

## Further reactions
* L-Homoserine <=> L-Aspartate 4-semialdehyde. L-Homoserine + NAD+ <=> L-Aspartate 4-semialdehyde + NADH + H+ (R01773, EC 1.1.1.3). Catalysed by homoserine dehydrogenase: PCC79_09625.
* L-Homoserine <=> L-Aspartate 4-semialdehyde. L-Homoserine + NADP+ <=> L-Aspartate 4-semialdehyde + NADPH + H+ (R01775, EC 1.1.1.3). Catalysed by homoserine dehydrogenase: PCC79_09625.

## Modules complete in this genome
* Lysine biosynthesis, succinyl-DAP pathway, aspartate => lysine (M00016)
